DNA replication - Geobacter pickeringii
KEGG pathway gpi03030
Organism: Geobacter pickeringii (Prokaryotes > Bacteria > Thermodesulfobacteriota > Geobacter)
Projected from a reference pathway through KEGG orthologs, so not all of it need apply to this organism.
Class: Genetic Information Processing > Replication and repair

[Genes]
GPICK_09710: exonuclease [K02342; EC 2.7.7.7]
dnaE (GPICK_10780): DNA polymerase III subunit alpha [K02337; EC 2.7.7.7]
GPICK_15670: DNA polymerase III subunits gamma and tau [K02343; EC 2.7.7.7]
GPICK_10320: ATPase AAA [K02341; EC 2.7.7.7]
GPICK_10215: DNA polymerase III subunit delta [K02340; EC 2.7.7.7]
GPICK_00010: DNA polymerase III subunit beta [K02338; EC 2.7.7.7]
GPICK_12365: DNA helicase [K02314; EC 5.6.2.3]
GPICK_02265: DNA primase [K02316; EC 2.7.7.101]
GPICK_02130: single-stranded DNA-binding protein [K03111]
GPICK_05360: ribonuclease H [K03469; EC 3.1.26.4]
GPICK_13135: ribonuclease HII [K03470; EC 3.1.26.4]
GPICK_13670: DNA polymerase I [K02335; EC 2.7.7.7]
GPICK_11280: NAD-dependent DNA ligase LigA [K01972; EC 6.5.1.2]
